# Phytohormone action > gibberellin

Organism: Setaria viridis
Source: MapMan bin assignment (PLAZA 5.0)

Phytohormone action > gibberellin > biosynthesis (20):
- LOC117851887 (ent-kaurene oxidase 2)
- LOC117844049 (syn-copalyl diphosphate synthase, chloroplastic)
- LOC117840955 (ent-copalyl diphosphate synthase AN1, chloroplastic)
- LOC117855336 (gibberellin 3-beta-dioxygenase 2)
- LOC117859799 (ent-kaurenoic acid oxidase)
- LOC117864176 (ent-kaur-16-ene synthase, chloroplastic)
- LOC117842731 (stemar-13-ene synthase)
- LOC117843972 (gibberellin 20 oxidase 3)
- LOC117862601 (acyclic sesquiterpene synthase)
- LOC117856825 (gibberellin 20 oxidase 2)
- LOC117841994 (ent-copalyl diphosphate synthase 2)
- LOC117844058 (dolabradiene synthase KSL4, chloroplastic)
- LOC117848984 (gibberellin 3-beta-dioxygenase 1)
- LOC117850476 (dolabradiene synthase KSL4, chloroplastic)
- LOC117836510 (gibberellin 20 oxidase 1-D)
- LOC117847800 (gibberellin 20 oxidase 2)
- LOC117837121 (ent-copalyl diphosphate synthase 2, chloroplastic)
- LOC117866907 (cytochrome P450 88A1)
- LOC117853040 (ent-kaurene oxidase 2)
- LOC117853039 (ent-kaurene oxidase 2)

Phytohormone action > gibberellin > perception and signal transduction (7):
LOC117836900, LOC117838658, LOC117840906, LOC117849010, LOC117849637, LOC117855505, Sevir.1G213400

Phytohormone action > gibberellin > modification and degradation (15):
- LOC117867110 (cytochrome P450 714C3)
- LOC117854792 (gibberellin 2-beta-dioxygenase 3)
- LOC117842596 (probable 2-oxoglutarate-dependent dioxygenase SLC1)
- LOC117860246 (probable 2-oxoglutarate-dependent dioxygenase SLC1)
- LOC117855565 (gibberellin 2-beta-dioxygenase 3)
- LOC117863505 (cytochrome P450 714C3)
- LOC117866948 (probable 2-oxoglutarate-dependent dioxygenase SLC1)
- LOC117847795 (gibberellin 2-beta-dioxygenase 3)
- LOC117838669 (cytochrome P450 714B3)
- LOC117847681 (gibberellin 2-beta-dioxygenase 3)
- LOC117856251 (gibberellin 2-beta-dioxygenase 2)
- LOC117834005 (cytochrome P450 714C3)
- LOC117846825 (cytochrome P450 714D1)
- LOC117850524 (indole-3-acetate O-methyltransferase 1)
- LOC117863504 (cytochrome P450 714C2)

Phytohormone action > gibberellin > transport (1):
- LOC117853091 (protein NRT1/ PTR FAMILY 3.1)

Identifier: 11.6
Parent bin: Phytohormone action
Child terms with annotated genes: Phytohormone action > gibberellin > biosynthesis (20); Phytohormone action > gibberellin > perception and signal transduction (7); Phytohormone action > gibberellin > modification and degradation (15); Phytohormone action > gibberellin > transport (1)
